Pathway: Homologous recombination - Anoxybacillus flavithermus
KEGG pathway afl03440
Organism: Anoxybacillus flavithermus (Prokaryotes > Bacteria > Bacilli > Anoxybacillus)
The steps and any description are KEGG's general ones. This genome's genes are matched to them by orthology.
Class: Genetic Information Processing > Replication and repair

Homologous recombination (HR) is essential for the accurate repair of DNA double-strand breaks (DSBs), potentially lethal lesions. HR takes place in the late S-G2 phase of the cell cycle and involves the generation of a single-stranded region of DNA, followed by strand invasion, formation of a Holliday junction, DNA synthesis using the intact strand as a template, branch migration and resolution. It is investigated that RecA/Rad51 family proteins play a central role. The breast cancer susceptibility protein Brca2 and the RecQ helicase BLM (Bloom syndrome mutated) are tumor suppressors that maintain genome integrity, at least in part, through HR.

Genes
- Aflv_0724: Single-stranded DNA-specific exonuclease RecJ [K07462; EC 3.1.-.-]
- ssb (Aflv_2847): Single-stranded DNA-binding protein [K03111]
- recF (Aflv_0004): Recombinational DNA repair ATPase RecF [K03629]
- recO (Aflv_0852): Recombinational DNA repair protein (RecF pathway) [K03584]
- recR (Aflv_0019): Recombinational DNA repair protein RecR [K06187]
- recA (Aflv_1530): RecA/RadA recombinase (multifunctional SOS repair regulator) [K03553]
- polA (Aflv_0510): DNA polymerase I [K02335; EC 2.7.7.7]
- ruvA (Aflv_0711): Holliday junction resolvasome, DNA-binding subunit [K03550]
- ruvB (Aflv_0712): Holliday junction resolvasome, helicase subunit RuvB [K03551; EC 5.6.2.4]
- Aflv_0164: Predicted transcriptional regulator containing an HTH domain and diverged ATP-binding domain (Schlafen-like) [K03655; EC 5.6.2.4]
- recG (Aflv_1776): RecG-like helicase [K03655; EC 5.6.2.4]
- Aflv_2555: Predicted transcriptional regulator [K03655; EC 5.6.2.4]
- Aflv_0740: ATP-dependent exoDNAse (exonuclease V), alpha subunit - helicase superfamily I member [K03581; EC 3.1.11.5]
- dnaE (Aflv_0494): DNA polymerase III, alpha subunit [K02337; EC 2.7.7.7]
- polC (Aflv_1700): DNA polymerase III, alpha subunit (gram-positive type) [K03763; EC 2.7.7.7]
- dnaN (Aflv_0002): DNA polymerase sliding clamp subunit [K02338; EC 2.7.7.7]
- dnaX (Aflv_0017): DNA polymerase III tau subunit [K02343; EC 2.7.7.7]
- Aflv_0825: DNA polymerase III, delta subunit [K02340; EC 2.7.7.7]
- holB (Aflv_0026): ATPase involved in DNA replication HolB [K02341; EC 2.7.7.7]
- Aflv_1334: 3'-5' exonuclease related protein [K02342; EC 2.7.7.7]
- Aflv_2262: Exonuclease [K02342; EC 2.7.7.7]
- priA (Aflv_1792): Primosomal protein N' (replication factor Y) - superfamily II helicase [K04066; EC 5.6.2.4]
